AGORA2 Paeniclostridium sordellii W10: Aminosugar metabolism
Organism: Paeniclostridium sordellii W10
15 reactions and 18 genes.
Reactions are grouped by the subsystem they have in other AGORA2 strains.

- N-Acetyl-D-glucosamine 1-phosphate + H+ + UTP => Diphosphate + UDP-N-acetyl-alpha-D-glucosamine(2-) in the cytoplasm. UDP-N-Acetylglucosamine Diphosphorylase (EC 2.7.7.23), encoded by Paeniclostridium_sordellii_W10__.RAST.CDS.1348 and Paeniclostridium_sordellii_W10__.RAST.CDS.1348.
- UDP-N-acetyl-alpha-D-glucosamine(2-) <=> UDP-N-acetyl-D-mannosamine in the cytoplasm. UDP-N-acetylglucosamine 2-epimerase (EC 5.1.3.14), encoded by Paeniclostridium_sordellii_W10__.RAST.CDS.3579 or Paeniclostridium_sordellii_W10__.RAST.CDS.3603.
- UDP-N-acetyl-D-mannosamine + Undecaprenyl diphospho N-acetyl-glucosamine <=> N-Acetyl-beta-D-mannosaminyl-1,4-N-acetyl-D- glucosaminyldiphosphoundecaprenol + H+ + UDP in the cytoplasm. beta-1,4-N-acetylmannosaminyltransferase (EC 2.4.1.187), no gene assigned.
- H2O + 2 NAD+ + UDP-N-acetyl-D-mannosamine => 3 H+ + 2 NADH + UDP-N-acetyl-D-mannosaminouronate in the cytoplasm. UDP-N-acetyl-D-mannosamine oxidoreductase (EC 1.1.1.336), encoded by Paeniclostridium_sordellii_W10__.RAST.CDS.1933.
- H2O + UDP-N-acetyl-alpha-D-glucosamine(2-) <=> N-acetyl-D-mannosamine + H+ + UDP in the cytoplasm. UDP-N-acetyl-D-glucosamine 2-epimerase (Hydrolysis) (EC 3.2.1.183, 5.1.3.14, 5.1.3.7), encoded by Paeniclostridium_sordellii_W10__.RAST.CDS.3603 or Paeniclostridium_sordellii_W10__.RAST.CDS.3579.
- N-acetyl-D-mannosamine + H2O + Phosphoenolpyruvate => N-acetylneuraminate + phosphate in the cytoplasm. N-acetylneuraminate synthase (EC 2.5.1.56, 4.1.3.19), encoded by Paeniclostridium_sordellii_W10__.RAST.CDS.3578.
- N-acetylneuraminate => N-acetyl-D-mannosamine + Pyruvate in the cytoplasm. N-Acetylneuraminate lyase (EC 4.1.3.3), encoded by Paeniclostridium_sordellii_W10__.RAST.CDS.2915.
- N-acetyl-D-mannosamine + ATP => N-acetyl-D-mannosamine 6-phosphate(2-) + ADP + H+ in the cytoplasm. N-Acetyl-D-Mannosamine Kinase (EC 2.7.1.60), encoded by Paeniclostridium_sordellii_W10__.RAST.CDS.3671 or Paeniclostridium_sordellii_W10__.RAST.CDS.2918 or Paeniclostridium_sordellii_W10__.RAST.CDS.3682.
- N-acetyl-D-mannosamine 6-phosphate(2-) <=> N-acetyl-D-glucosamine 6-phosphate(2-) in the cytoplasm. N-acetylmannosamine 6-phosphate epimerase (EC 5.1.3.9), encoded by Paeniclostridium_sordellii_W10__.RAST.CDS.2914.
- N-acetyl-D-glucosamine 6-phosphate(2-) + H2O => Acetate + D-Glucosamine 6-phosphate in the cytoplasm. N-Acetylglucosamine-6-Phosphate Deacetylase (EC 3.5.1.25), encoded by Paeniclostridium_sordellii_W10__.RAST.CDS.1516.
- D-Glucosamine 6-phosphate + H2O => D-Fructose 6-phosphate + Ammonium in the cytoplasm. Glucosamine-6-Phosphate Deaminase (EC 3.5.99.6), encoded by Paeniclostridium_sordellii_W10__.RAST.CDS.1517.
- D-Fructose 6-phosphate + L-glutamine => D-Glucosamine 6-phosphate + L-glutamate in the cytoplasm. Glutamine-Fructose-6-Phosphate Transaminase (EC 2.6.1.16), encoded by Paeniclostridium_sordellii_W10__.RAST.CDS.3759.
- N-acetylneuraminate + CTP => CMP-N-acetyl-beta-neuraminate(2-) + Diphosphate in the cytoplasm. CMP Sialic Acid Synthase (EC 2.7.7.43), encoded by Paeniclostridium_sordellii_W10__.RAST.CDS.3577.
- UDP-N-acetyl-alpha-D-glucosamine(2-) <=> UDP-N-acetyl-D-galactosamine(2-) in the cytoplasm. UDP-N-Acetylglucosamine 4-Epimerase (EC 5.1.3.7), encoded by Paeniclostridium_sordellii_W10__.RAST.CDS.2495 or Paeniclostridium_sordellii_W10__.RAST.CDS.3568.
- Phosphoenolpyruvate + UDP-N-acetyl-alpha-D-glucosamine(2-) <=> phosphate + UDP-N-acetyl-3-O-(1-carboxyvinyl)-D-glucosamine in the cytoplasm. UDP-N-acetylglucosamine 1-carboxyvinyltransferase (EC 2.5.1.7), encoded by Paeniclostridium_sordellii_W10__.RAST.CDS.3757 or Paeniclostridium_sordellii_W10__.RAST.CDS.2562.

Genes: Paeniclostridium_sordellii_W10__.RAST.CDS.3578, Paeniclostridium_sordellii_W10__.RAST.CDS.2915, Paeniclostridium_sordellii_W10__.RAST.CDS.1516, Paeniclostridium_sordellii_W10__.RAST.CDS.2914, Paeniclostridium_sordellii_W10__.RAST.CDS.3671, Paeniclostridium_sordellii_W10__.RAST.CDS.2918, Paeniclostridium_sordellii_W10__.RAST.CDS.3682, Paeniclostridium_sordellii_W10__.RAST.CDS.3577, Paeniclostridium_sordellii_W10__.RAST.CDS.1517, Paeniclostridium_sordellii_W10__.RAST.CDS.3759, Paeniclostridium_sordellii_W10__.RAST.CDS.1933, Paeniclostridium_sordellii_W10__.RAST.CDS.3579, Paeniclostridium_sordellii_W10__.RAST.CDS.3603, Paeniclostridium_sordellii_W10__.RAST.CDS.2495, Paeniclostridium_sordellii_W10__.RAST.CDS.3568, Paeniclostridium_sordellii_W10__.RAST.CDS.3757, Paeniclostridium_sordellii_W10__.RAST.CDS.2562, Paeniclostridium_sordellii_W10__.RAST.CDS.1348